Purine metabolism - Pseudorhizobium flavum
KEGG pathway rfv00230
Organism: Pseudorhizobium flavum (Prokaryotes > Bacteria > Alphaproteobacteria > Pseudorhizobium)
Genes are placed on KEGG's reference pathway by orthology. The organism may not use every step.
Only part of this genome's gene assignments is listed here.
Class: Metabolism > Nucleotide metabolism

De novo purine biosynthesis, PRPP + glutamine => IMP (module M00048, complete in this genome):
1) 5-Phospho-alpha-D-ribose 1-diphosphate + L-Glutamine => 5-Phosphoribosylamine. 5-Phosphoribosylamine + Diphosphate + L-Glutamate <=> L-Glutamine + 5-Phospho-alpha-D-ribose 1-diphosphate + H2O (R01072, EC 2.4.2.14). Catalysed by amidophosphoribosyltransferase: RFYW14_01272.
2) 5-Phosphoribosylamine => 5'-Phosphoribosylglycinamide. ATP + 5-Phosphoribosylamine + Glycine <=> ADP + Orthophosphate + 5'-Phosphoribosylglycinamide (R04144, EC 6.3.4.13). Catalysed by phosphoribosylamine---glycine ligase: RFYW14_00761.
3) 5'-Phosphoribosylglycinamide => 5'-Phosphoribosyl-N-formylglycinamide. 10-Formyltetrahydrofolate + 5'-Phosphoribosylglycinamide <=> Tetrahydrofolate + 5'-Phosphoribosyl-N-formylglycinamide (R04325, EC 2.1.2.2). Catalysed by phosphoribosylglycinamide formyltransferase 1: RFYW14_01328.
4) 5'-Phosphoribosyl-N-formylglycinamide => 2-(Formamido)-N1-(5'-phosphoribosyl)acetamidine. ATP + 5'-Phosphoribosyl-N-formylglycinamide + L-Glutamine + H2O <=> ADP + Orthophosphate + 2-(Formamido)-N1-(5'-phosphoribosyl)acetamidine + L-Glutamate (R04463, EC 6.3.5.3). Catalysed by phosphoribosylformylglycinamidine synthase subunit PurS: RFYW14_01955; phosphoribosylformylglycinamidine synthase subunit PurQ / glutaminase: RFYW14_01956; phosphoribosylformylglycinamidine synthase subunit PurL: RFYW14_01958.
5) 2-(Formamido)-N1-(5'-phosphoribosyl)acetamidine => Aminoimidazole ribotide. ATP + 2-(Formamido)-N1-(5'-phosphoribosyl)acetamidine <=> ADP + Orthophosphate + Aminoimidazole ribotide (R04208, EC 6.3.3.1). Catalysed by phosphoribosylformylglycinamidine cyclo-ligase: RFYW14_01329.
6) Aminoimidazole ribotide => 5-Carboxyamino-1-(5-phospho-D-ribosyl)imidazole. ATP + Aminoimidazole ribotide + HCO3- <=> ADP + Orthophosphate + 5-Carboxyamino-1-(5-phospho-D-ribosyl)imidazole (R07404, EC 6.3.4.18). Catalysed by 5-(carboxyamino)imidazole ribonucleotide synthase: RFYW14_02757.
7) 5-Carboxyamino-1-(5-phospho-D-ribosyl)imidazole <=> 1-(5-Phospho-D-ribosyl)-5-amino-4-imidazolecarboxylate (R07405, EC 5.4.99.18). Catalysed by 5-(carboxyamino)imidazole ribonucleotide mutase: RFYW14_02756.
8) 1-(5-Phospho-D-ribosyl)-5-amino-4-imidazolecarboxylate <=> 1-(5'-Phosphoribosyl)-5-amino-4-(N-succinocarboxamide)-imidazole. ATP + 1-(5-Phospho-D-ribosyl)-5-amino-4-imidazolecarboxylate + L-Aspartate <=> ADP + Orthophosphate + 1-(5'-Phosphoribosyl)-5-amino-4-(N-succinocarboxamide)-imidazole (R04591, EC 6.3.2.6). Catalysed by phosphoribosylaminoimidazole-succinocarboxamide synthase: RFYW14_01954, RFYW14_03131.
9) 1-(5'-Phosphoribosyl)-5-amino-4-(N-succinocarboxamide)-imidazole <=> 1-(5'-Phosphoribosyl)-5-amino-4-imidazolecarboxamide. 1-(5'-Phosphoribosyl)-5-amino-4-(N-succinocarboxamide)-imidazole <=> Fumarate + 1-(5'-Phosphoribosyl)-5-amino-4-imidazolecarboxamide (R04559, EC 4.3.2.2). Catalysed by adenylosuccinate lyase: purB (RFYW14_01951).
10) 1-(5'-Phosphoribosyl)-5-amino-4-imidazolecarboxamide => 1-(5'-Phosphoribosyl)-5-formamido-4-imidazolecarboxamide. 10-Formyltetrahydrofolate + 1-(5'-Phosphoribosyl)-5-amino-4-imidazolecarboxamide <=> Tetrahydrofolate + 1-(5'-Phosphoribosyl)-5-formamido-4-imidazolecarboxamide (R04560, EC 2.1.2.3). Catalysed by phosphoribosylaminoimidazolecarboxamide formyltransferase / IMP cyclohydrolase: RFYW14_03688.
11) 1-(5'-Phosphoribosyl)-5-formamido-4-imidazolecarboxamide <=> IMP. IMP + H2O <=> 1-(5'-Phosphoribosyl)-5-formamido-4-imidazolecarboxamide (R01127, EC 3.5.4.10). Catalysed by phosphoribosylaminoimidazolecarboxamide formyltransferase / IMP cyclohydrolase: RFYW14_03688.

Adenine ribonucleotide degradation, AMP => Urate (module M00958, complete in this genome):
1) AMP => IMP. Reaction R00181.
2) IMP => Inosine. IMP + H2O <=> Inosine + Orthophosphate (R01126, EC 3.1.3.5). Catalysed by 5'/3'-nucleotidase: RFYW14_01639; 5'-nucleotidase / UDP-sugar diphosphatase: RFYW14_02815.
3) From the substrate of step 1: AMP => Adenosine. AMP + H2O <=> Adenosine + Orthophosphate (R00183, EC 3.1.3.5). Catalysed by 5'/3'-nucleotidase: RFYW14_01639; 5'-nucleotidase / UDP-sugar diphosphatase: RFYW14_02815.
4) Adenosine => Inosine. Adenosine + H2O <=> Inosine + Ammonia (R01560, EC 3.5.4.4). Catalysed by adenosine deaminase: RFYW14_00131; purine-nucleoside/S-methyl-5'-thioadenosine phosphorylase / adenosine deaminase: RFYW14_02359.
5) Inosine <=> Hypoxanthine. Inosine + Orthophosphate <=> Hypoxanthine + alpha-D-Ribose 1-phosphate (R01863, EC 2.4.2.1). Catalysed by purine-nucleoside phosphorylase: RFYW14_00126; purine-nucleoside/S-methyl-5'-thioadenosine phosphorylase / adenosine deaminase: RFYW14_02359.
6) Hypoxanthine => Xanthine. Hypoxanthine + NAD+ + H2O <=> Xanthine + NADH + H+ (R01768, EC 1.17.1.4). Catalysed by xanthine dehydrogenase YagR molybdenum-binding subunit: RFYW14_01072; xanthine dehydrogenase YagS FAD-binding subunit: RFYW14_01073; xanthine dehydrogenase small subunit: RFYW14_02493; xanthine dehydrogenase large subunit: RFYW14_02494; xanthine dehydrogenase YagT iron-sulfur-binding subunit: RFYW14_01074.
7) Xanthine => Urate. Xanthine + NAD+ + H2O <=> Urate + NADH + H+ (R02103, EC 1.17.1.4). Catalysed by xanthine dehydrogenase YagR molybdenum-binding subunit: RFYW14_01072; xanthine dehydrogenase YagS FAD-binding subunit: RFYW14_01073; xanthine dehydrogenase small subunit: RFYW14_02493; xanthine dehydrogenase large subunit: RFYW14_02494; xanthine dehydrogenase YagT iron-sulfur-binding subunit: RFYW14_01074.

Guanine ribonucleotide biosynthesis, IMP => GDP,GTP (module M00050, complete in this genome):
1) IMP => Xanthosine 5'-phosphate. IMP + NAD+ + H2O <=> Xanthosine 5'-phosphate + NADH + H+ (R01130, EC 1.1.1.205). Catalysed by IMP dehydrogenase: RFYW14_00681.
2) Xanthosine 5'-phosphate => GMP. ATP + Xanthosine 5'-phosphate + Ammonia <=> AMP + Diphosphate + GMP (R01230, EC 6.3.5.2). Catalysed by GMP synthase (glutamine-hydrolysing): RFYW14_00234, RFYW14_03403. Alternatively: ATP + Xanthosine 5'-phosphate + L-Glutamine + H2O <=> AMP + Diphosphate + GMP + L-Glutamate (R01231, EC 6.3.5.2). Catalysed by GMP synthase (glutamine-hydrolysing): RFYW14_00234, RFYW14_03403.
3) GMP <=> GDP. ATP + GMP <=> ADP + GDP (R00332, EC 2.7.4.8). Catalysed by guanylate kinase: RFYW14_01298.
4) GDP <=> GTP. ATP + GDP <=> ADP + GTP (R00330, EC 2.7.4.6). Catalysed by nucleoside-diphosphate kinase: RFYW14_01313.

Adenine ribonucleotide biosynthesis, IMP => ADP,ATP (module M00049, complete in this genome):
1) IMP => N6-(1,2-Dicarboxyethyl)-AMP. GTP + IMP + L-Aspartate <=> GDP + Orthophosphate + N6-(1,2-Dicarboxyethyl)-AMP (R01135, EC 6.3.4.4). Catalysed by adenylosuccinate synthase: RFYW14_02615.
2) N6-(1,2-Dicarboxyethyl)-AMP => AMP. N6-(1,2-Dicarboxyethyl)-AMP <=> Fumarate + AMP (R01083, EC 4.3.2.2). Catalysed by adenylosuccinate lyase: purB.
3) AMP <=> ADP. ATP + AMP <=> 2 ADP (R00127, EC 2.7.4.3). Catalysed by adenylate kinase: RFYW14_01559.
4) ADP <=> ATP. ATP + NDP <=> ADP + Nucleoside triphosphate (R00331, EC 2.7.4.6). Catalysed by nucleoside-diphosphate kinase: RFYW14_01313.

Guanine ribonucleotide degradation, GMP => Urate (module M00959, complete in this genome):
1) GMP => Guanosine. GMP + H2O <=> Guanosine + Orthophosphate (R01227, EC 3.1.3.5). Catalysed by 5'/3'-nucleotidase: RFYW14_01639; 5'-nucleotidase / UDP-sugar diphosphatase: RFYW14_02815.
2) Guanosine <=> Guanine. Guanosine + Orthophosphate <=> Guanine + alpha-D-Ribose 1-phosphate (R02147, EC 2.4.2.1). Catalysed by purine-nucleoside phosphorylase: RFYW14_00126; purine-nucleoside/S-methyl-5'-thioadenosine phosphorylase / adenosine deaminase: RFYW14_02359.
3) Guanine => Xanthine. Guanine + H2O <=> Xanthine + Ammonia (R01676, EC 3.5.4.3). Catalysed by guanine deaminase: RFYW14_02503.
4) Xanthine => Urate. Reaction R02103 (RFYW14_01072, RFYW14_01073, RFYW14_02493, RFYW14_02494, RFYW14_01074), as in step 7 of module M00958.

Deoxyribonucleotide biosynthesis, ADP/GDP/CDP/UDP => dATP/dGTP/dCTP/dUTP (module M00053, partly present):
1) ADP => dADP. dADP + Thioredoxin disulfide + H2O <=> Thioredoxin + ADP (R02017, EC 1.17.4.1). Catalysed by ribonucleoside-diphosphate reductase alpha chain: RFYW14_01580.
2) dADP <=> dATP. ATP + dADP <=> ADP + dATP (R01137, EC 2.7.4.6). Catalysed by nucleoside-diphosphate kinase: RFYW14_01313.
3) New starting compound: GDP => dGDP. dGDP + Thioredoxin disulfide + H2O <=> GDP + Thioredoxin (R02019, EC 1.17.4.1). Catalysed by ribonucleoside-diphosphate reductase alpha chain: RFYW14_01580.
4) dGDP <=> dGTP. ATP + dGDP <=> ADP + dGTP (R01857, EC 2.7.4.6). Catalysed by nucleoside-diphosphate kinase: RFYW14_01313.
5) New starting compound: CDP => dCDP. dCDP + Thioredoxin disulfide + H2O <=> Thioredoxin + CDP (R02024, EC 1.17.4.1). Catalysed by ribonucleoside-diphosphate reductase alpha chain: RFYW14_01580.
6) dCDP => dCTP. ATP + dCDP <=> ADP + dCTP (R02326, EC 2.7.4.6). Catalysed by nucleoside-diphosphate kinase: RFYW14_01313.
7) New starting compound: UDP => dUDP. dUDP + Thioredoxin disulfide + H2O <=> Thioredoxin + UDP (R02018, EC 1.17.4.1). Catalysed by ribonucleoside-diphosphate reductase alpha chain: RFYW14_01580.
8) dUDP => dUTP. ATP + dUDP <=> ADP + dUTP (R02331, EC 2.7.4.6). Catalysed by nucleoside-diphosphate kinase: RFYW14_01313.

Further reactions:
* 5-Hydroxyisourate => 5-Hydroxy-2-oxo-4-ureido-2,5-dihydro-1H-imidazole-5-carboxylate. 5-Hydroxyisourate + H2O <=> 5-Hydroxy-2-oxo-4-ureido-2,5-dihydro-1H-imidazole-5-carboxylate (R06601, EC 3.5.2.17). Catalysed by 5-hydroxyisourate hydrolase: RFYW14_02510.
* (S)-Allantoin <=> Allantoate. (S)-Allantoin + H2O <=> Allantoate (R02425, EC 3.5.2.5). Catalysed by allantoinase: RFYW14_02515.
* D-Ribose 5-phosphate => 5-Phospho-alpha-D-ribose 1-diphosphate. ATP + D-Ribose 5-phosphate <=> AMP + 5-Phospho-alpha-D-ribose 1-diphosphate (R01049, EC 2.7.6.1). Catalysed by ribose-phosphate pyrophosphokinase: RFYW14_02362, RFYW14_04363.
* 1-(5'-Phosphoribosyl)-5-amino-4-imidazolecarboxamide <=> 5-Amino-4-imidazolecarboxyamide. 1-(5'-Phosphoribosyl)-5-amino-4-imidazolecarboxamide + Diphosphate <=> 5-Amino-4-imidazolecarboxyamide + 5-Phospho-alpha-D-ribose 1-diphosphate (R04378, EC 2.4.2.7). Catalysed by adenine phosphoribosyltransferase: RFYW14_02376.
* AMP => Adenine. AMP + H2O <=> Adenine + D-Ribose 5-phosphate (R00182, EC 3.2.2.4). Catalysed by AMP nucleosidase: RFYW14_01143.
* Adenine => Hypoxanthine. Adenine + H2O <=> Hypoxanthine + Ammonia (R01244, EC 3.5.4.2). Catalysed by adenine deaminase: RFYW14_02445.
* Hypoxanthine => IMP. IMP + Diphosphate <=> Hypoxanthine + 5-Phospho-alpha-D-ribose 1-diphosphate (R01132, EC 2.4.2.8). Catalysed by hypoxanthine phosphoribosyltransferase: RFYW14_03314.
* Adenine <=> Deoxyadenosine. Deoxyadenosine + Orthophosphate <=> Adenine + 2-Deoxy-D-ribose 1-phosphate (R02557, EC 2.4.2.1). Catalysed by purine-nucleoside phosphorylase: RFYW14_00126.
* dAMP <=> dADP. ATP + dAMP <=> ADP + dADP (R01547, EC 2.7.4.3). Catalysed by adenylate kinase: RFYW14_01559.
* dAMP <=> Deoxyadenosine. dAMP + H2O <=> Deoxyadenosine + Orthophosphate (R02088, EC 3.1.3.5, 3.1.3.89). Catalysed by 5'/3'-nucleotidase: RFYW14_01639; 5'-nucleotidase: RFYW14_01246; 5'-nucleotidase / UDP-sugar diphosphatase: RFYW14_02815.
* Deoxyadenosine => Deoxyinosine. Deoxyadenosine + H2O <=> Deoxyinosine + Ammonia (R02556, EC 3.5.4.4). Catalysed by adenosine deaminase: RFYW14_00131.
* Deoxyinosine <=> Hypoxanthine. Deoxyinosine + Orthophosphate <=> Hypoxanthine + 2-Deoxy-D-ribose 1-phosphate (R02748, EC 2.4.2.1). Catalysed by purine-nucleoside phosphorylase: RFYW14_00126.
* AMP <=> Adenine. AMP + Diphosphate <=> Adenine + 5-Phospho-alpha-D-ribose 1-diphosphate (R00190, EC 2.4.2.7). Catalysed by adenine phosphoribosyltransferase: RFYW14_02376.
* Adenosine <=> Adenine. Adenosine + Orthophosphate <=> Adenine + alpha-D-Ribose 1-phosphate (R01561, EC 2.4.2.1). Catalysed by purine-nucleoside phosphorylase: RFYW14_00126; purine-nucleoside/S-methyl-5'-thioadenosine phosphorylase / adenosine deaminase: RFYW14_02359.
* Xanthine => Xanthosine 5'-phosphate. Xanthosine 5'-phosphate + Diphosphate <=> Xanthine + 5-Phospho-alpha-D-ribose 1-diphosphate (R02142, EC 2.4.2.22, 2.4.2.8). Catalysed by hypoxanthine phosphoribosyltransferase: RFYW14_03314; xanthine phosphoribosyltransferase: RFYW14_01581.
* Xanthosine 5'-phosphate => Xanthosine. Xanthosine 5'-phosphate + H2O <=> Xanthosine + Orthophosphate (R02719, EC 3.1.3.5). Catalysed by 5'/3'-nucleotidase: RFYW14_01639; 5'-nucleotidase / UDP-sugar diphosphatase: RFYW14_02815.
* Xanthosine <=> Xanthine. Xanthosine + Orthophosphate <=> Xanthine + alpha-D-Ribose 1-phosphate (R02297, EC 2.4.2.1). Catalysed by purine-nucleoside phosphorylase: RFYW14_00126.
* (S)-Allantoin <=> (R)(-)-Allantoin (R03925, EC 5.1.99.3). Catalysed by allantoin racemase: RFYW14_00916.
* (S)-Ureidoglycine => (S)-Ureidoglycolate. (S)-Ureidoglycine + H2O <=> (S)-Ureidoglycolate + Ammonia (R05554, EC 3.5.3.26). Catalysed by (S)-ureidoglycine aminohydrolase: RFYW14_03073.
* (S)-Ureidoglycolate <=> Urea + Glyoxylate. (S)-Ureidoglycolate <=> Glyoxylate + Urea (R00776, EC 4.3.2.3). Catalysed by ureidoglycolate lyase: RFYW14_02511.
* Urea => HCO3- + Ammonia. Urea + 2 H2O <=> HCO3- + 2 Ammonia (R13420, EC 3.5.1.5). Catalysed by urease subunit alpha: ureC (RFYW14_02589); urease subunit beta: RFYW14_02591; urease subunit gamma: ureA (RFYW14_02592).
* Carbamoyl phosphate => HCO3- + Ammonia. ATP + Ammonia + HCO3- <=> ADP + Carbamoyl phosphate + H2O (R00150, EC 2.7.2.2). Catalysed by carbamate kinase: arcC_1 (RFYW14_04095), arcC_2 (RFYW14_04356).
* ATP => AMP. ATP + H2O <=> AMP + Diphosphate (R00087, EC 3.6.1.9). Catalysed by nucleoside triphosphate diphosphatase: RFYW14_01699.
* ATP => 3',5'-Cyclic AMP. ATP <=> 3',5'-Cyclic AMP + Diphosphate (R00089, EC 4.6.1.1). Catalysed by adenylate cyclase: RFYW14_01610.
* Guanine => GMP. GMP + Diphosphate <=> Guanine + 5-Phospho-alpha-D-ribose 1-diphosphate (R01229, EC 2.4.2.22, 2.4.2.8). Catalysed by hypoxanthine phosphoribosyltransferase: RFYW14_03314; xanthine phosphoribosyltransferase: RFYW14_01581.
* dGTP => dGMP. dGTP + H2O <=> dGMP + Diphosphate (R01855, EC 3.6.1.-). Catalysed by XTP/dITP diphosphohydrolase: RFYW14_00282.
* dGMP <=> Deoxyguanosine. dGMP + H2O <=> Deoxyguanosine + Orthophosphate (R01968, EC 3.1.3.5, 3.1.3.89). Catalysed by 5'/3'-nucleotidase: RFYW14_01639; 5'-nucleotidase: RFYW14_01246; 5'-nucleotidase / UDP-sugar diphosphatase: RFYW14_02815.
* dGMP <=> dGDP. ATP + dGMP <=> ADP + dGDP (R02090, EC 2.7.4.8). Catalysed by guanylate kinase: RFYW14_01298.
* N6-Succino-2-amino-2'-deoxyadenylate => dZMP. N6-Succino-2-amino-2'-deoxyadenylate <=> dZMP + Fumarate (R12851, EC 4.3.2.2). Catalysed by adenylosuccinate lyase: purB.
* dZMP => dZDP. dZMP + ATP <=> dZDP + ADP (R12852, EC 2.7.4.8). Catalysed by guanylate kinase: RFYW14_01298.
* dZDP => dZTP. dZDP + ATP <=> dZTP + ADP (R12853, EC 2.7.4.6). Catalysed by nucleoside-diphosphate kinase: RFYW14_01313.
* Deoxyguanosine <=> Guanine. Deoxyguanosine + Orthophosphate <=> Guanine + 2-Deoxy-D-ribose 1-phosphate (R01969, EC 2.4.2.1). Catalysed by purine-nucleoside phosphorylase: RFYW14_00126.
* dGTP => Deoxyguanosine. dGTP + H2O <=> Deoxyguanosine + Triphosphate (R01856, EC 3.1.5.1). Catalysed by dGTPase: RFYW14_01628.
* GTP => GMP. GTP + H2O <=> GMP + Diphosphate (R00426, EC 3.6.1.9). Catalysed by nucleoside triphosphate diphosphatase: RFYW14_01699.
* GTP => Guanosine 3'-diphosphate 5'-triphosphate. ATP + GTP <=> AMP + Guanosine 3'-diphosphate 5'-triphosphate (R00429, EC 2.7.6.5). Catalysed by GTP diphosphokinase / guanosine-3',5'-bis(diphosphate) 3'-diphosphatase: RFYW14_01228.
* Guanosine 3'-diphosphate 5'-triphosphate <=> Guanosine 3',5'-bis(diphosphate). Guanosine 3'-diphosphate 5'-triphosphate + H2O <=> Guanosine 3',5'-bis(diphosphate) + Orthophosphate (R03409, EC 3.6.1.11, 3.6.1.40). Catalysed by exopolyphosphatase / guanosine-5'-triphosphate,3'-diphosphate pyrophosphatase: RFYW14_00677, RFYW14_01333.
* Guanosine 3',5'-bis(diphosphate) <=> GDP. Guanosine 3',5'-bis(diphosphate) + H2O <=> GDP + Diphosphate (R00336, EC 3.1.7.2). Catalysed by GTP diphosphokinase / guanosine-3',5'-bis(diphosphate) 3'-diphosphatase: RFYW14_01228.
* GTP => 3',5'-Cyclic GMP. GTP <=> 3',5'-Cyclic GMP + Diphosphate (R00434, EC 4.6.1.1). Catalysed by adenylate cyclase: RFYW14_01610.
* IDP <=> ITP. ATP + IDP <=> ADP + ITP (R00722, EC 2.7.4.6). Catalysed by nucleoside-diphosphate kinase: RFYW14_01313.
* ITP => IMP. ITP + H2O <=> IMP + Diphosphate (R00720, EC 3.6.1.66). Catalysed by XTP/dITP diphosphohydrolase: RFYW14_00282; nucleoside triphosphate diphosphatase: RFYW14_01699.
* alpha-D-Ribose 1-phosphate <=> D-Ribose 5-phosphate (R01057, EC 5.4.2.2, 5.4.2.7). Catalysed by phosphoglucomutase: RFYW14_02841; phosphopentomutase: RFYW14_00132.
* XTP => Xanthosine 5'-phosphate. XTP + H2O <=> Xanthosine 5'-phosphate + Diphosphate (R02720, EC 3.6.1.66). Catalysed by XTP/dITP diphosphohydrolase: RFYW14_00282.
* dIDP <=> dITP. ATP + dIDP <=> ADP + dITP (R03530, EC 2.7.4.6). Catalysed by nucleoside-diphosphate kinase: RFYW14_01313.
* dITP => 2'-Deoxyinosine 5'-phosphate. dITP + H2O <=> 2'-Deoxyinosine 5'-phosphate + Diphosphate (R03531, EC 3.6.1.66). Catalysed by XTP/dITP diphosphohydrolase: RFYW14_00282.
* 2',3'-Cyclic AMP => 3'-AMP. 2',3'-Cyclic AMP + H2O <=> 3'-AMP (R03537, EC 3.1.4.16). Catalysed by 2',3'-cyclic-nucleotide 2'-phosphodiesterase / 3'-nucleotidase: RFYW14_01596; 2',3'-cyclic-nucleotide 2'-phosphodiesterase: RFYW14_02723.
* 3'-AMP => Adenosine. 3'-AMP + H2O <=> Adenosine + Orthophosphate (R01562, EC 3.1.3.6). Catalysed by 2',3'-cyclic-nucleotide 2'-phosphodiesterase / 3'-nucleotidase: RFYW14_01596; 5'/3'-nucleotidase: RFYW14_01639.
* 2',3'-Cyclic GMP => Guanosine 3'-phosphate. 2',3'-Cyclic GMP + H2O <=> Guanosine 3'-phosphate (R05135, EC 3.1.4.16). Catalysed by 2',3'-cyclic-nucleotide 2'-phosphodiesterase / 3'-nucleotidase: RFYW14_01596; 2',3'-cyclic-nucleotide 2'-phosphodiesterase: RFYW14_02723.
* Guanosine 3'-phosphate => Guanosine. Guanosine 3'-phosphate + H2O <=> Guanosine + Orthophosphate (R02148, EC 3.1.3.6). Catalysed by 2',3'-cyclic-nucleotide 2'-phosphodiesterase / 3'-nucleotidase: RFYW14_01596; 5'/3'-nucleotidase: RFYW14_01639.
* Sulfate => Adenylyl sulfate. ATP + Sulfate <=> Diphosphate + Adenylyl sulfate (R00529, EC 2.7.7.4). Catalysed by sulfate adenylyltransferase subunit 1: RFYW14_00944; sulfate adenylyltransferase subunit 2: RFYW14_00943.

Modules complete in this genome:
* De novo purine biosynthesis, PRPP + glutamine => IMP (M00048)
* Adenine ribonucleotide biosynthesis, IMP => ADP,ATP (M00049)
* Guanine ribonucleotide biosynthesis, IMP => GDP,GTP (M00050)
* PRPP biosynthesis, ribose-5P => PRPP (M00005)
* Guanine ribonucleotide degradation, GMP => Urate (M00959)
* Adenine ribonucleotide degradation, AMP => Urate (M00958)
